Organism: Aspergillus sergii. Proteins placed by automatic annotation (unreviewed entries).

Sub-pathway: glutathione from L-cysteine and L-glutamate
Step 1 of 2: glutamate--cysteine ligase (EC 6.3.2.2). Genes: BDV39DRAFT_218370 (A0A5N6WPJ7), BDV39DRAFT_118174 (A0A5N6WU99)
  L-cysteine + L-glutamate + ATP = gamma-L-glutamyl-L-cysteine + ADP + phosphate + H(+) [RHEA:13285]
Step 2 of 2: glutathione synthase (EC 6.3.2.3). Genes: BDV39DRAFT_170937 (A0A5N6X9E5), BDV39DRAFT_215762 (A0A5N6XJZ3)
  gamma-L-glutamyl-L-cysteine + glycine + ATP = glutathione + ADP + phosphate + H(+) [RHEA:13557]

Not placed at a step:
Member: D-xylose reductase [NAD(P)H] (EC 1.1.1.307); D-xylose reductase (NADH) (EC 1.1.1.430); D-xylose reductase (NADPH) (EC 1.1.1.431). Genes: BDV39DRAFT_191117 (A0A5N6X9A7)
  xylitol + NAD(+) = D-xylose + NADH + H(+) [RHEA:27441]
  xylitol + NADP(+) = D-xylose + NADPH + H(+) [RHEA:27445]

Pathway: glutathione biosynthesis (sulfur metabolism) in Aspergillus sergii.
